Asparagine Biosynthesis (SMP0394480)

Organism: Fusobacterium nucleatum subsp. animalis D11
Category: Metabolite Pathway / Metabolic
Propagated by homology from SMP0000833

Description:
Asparagine is an amino acid used in protein synthesis, specifically the biosynthesis of glycoproteins. In E.coli, L-asparagine can be synthesized from L-aspartic acid by either utilizing asparagine synthetase B with L-glutamine or ammonia. Both reactions are driven by ATP however the reaction with ammonia utilizes both asparagine synthetase B and aspartate-ammonia ligase.

Compounds and other labels in the diagram:
Adenosine monophosphate; Adenosine triphosphate; Ammonium; Hydrogen Ion; L-Asparagine; L-Aspartic acid; L-Glutamic acid; L-Glutamine; Oxalacetic acid; Oxoglutaric acid; Pyrophosphate; Water